Hydrogen sulfide biosynthesis in Photorhabdus asymbiotica subsp. asymbiotica ATCC 43949

Class: Sulfur metabolism. Proteins placed by automatic annotation (unreviewed entries).

Sub-pathway: sulfite from sulfate
Step 1 of 3: sulfate adenylyltransferase (EC 2.7.7.4). Genes: cysD (PAU_00682, C7BLC8)
  sulfate + ATP + H(+) = adenosine 5'-phosphosulfate + diphosphate [RHEA:18133]
Step 2 of 3: adenylyl-sulfate kinase (EC 2.7.1.25). Genes: cysC (PAU_00684, C7BLD0)
  adenosine 5'-phosphosulfate + ATP = 3'-phosphoadenylyl sulfate + ADP + H(+) [RHEA:24152]
Step 3 of 3: phosphoadenylyl-sulfate reductase (thioredoxin) (EC 1.8.4.8). Genes: cysH (PAU_00679, C7BLC5)
  [thioredoxin]-disulfide + sulfite + adenosine 3',5'-bisphosphate + 2 H(+) = [thioredoxin]-dithiol + 3'-phosphoadenylyl sulfate [RHEA:11724]

Sub-pathway: hydrogen sulfide from sulfite (NADPH route)
Step 1 of 1: assimilatory sulfite reductase (NADPH) (EC 1.8.1.2). Genes: cysJ (PAU_00677, C7BLC3), cysI (PAU_00678, C7BLC4)
  hydrogen sulfide + 3 NADP(+) + 3 H2O = sulfite + 3 NADPH + 4 H(+) [RHEA:13801]
